Lipoprotein biosynthesis (diacylglyceryl transfer) in Lachnoclostridium phytofermentans ISDg

Class: Protein modification. Proteins placed by automatic annotation (unreviewed entries).

Member: phosphatidylglycerol--prolipoprotein diacylglyceryl transferase (EC 2.5.1.145). Genes: lgt (Cphy_2481, A9KM88), lgt (Cphy_0062, A9KQE3)
  L-cysteinyl-[prolipoprotein] + a 1,2-diacyl-sn-glycero-3-phospho-(1'-sn-glycerol) = an S-1,2-diacyl-sn-glyceryl-L-cysteinyl-[prolipoprotein] + sn-glycerol 1-phosphate + H(+) [RHEA:56712]
